XMP biosynthesis via de novo pathway in Marivirga tractuosa DSM 4126

Class: Purine metabolism. Proteins placed by automatic annotation (unreviewed entries).

Sub-pathway: XMP from IMP
Step 1 of 1: IMP dehydrogenase (EC 1.1.1.205). Genes: guaB (Ftrac_2373, E4TLP7)
  IMP + NAD(+) + H2O = XMP + NADH + H(+) [RHEA:11708]
